EMBL GEMs Paucisalibacillus globulus DSM 18846: Transport, Outer Membrane
Organism: Paucisalibacillus globulus DSM 18846
13 reactions and 2 genes.
The model file names no subsystems; reactions are grouped by the subsystem or pathway that their identifiers have in BiGG, VMH, KEGG or MetaCyc, so a group may be only a fragment of its pathway.

1. 2-oxobutanoate transport via diffusion (extracellular to periplasm) (2OBUTtex)
   2-Oxobutanoate [extracellular space] <=> 2-Oxobutanoate [periplasm]
   Genes: WP_026907505.1 or WP_051359564.1

2. 3-methylbutanoic acid transport via diffusion (extracellular to periplasm) (3MBtex)
   3-Methylbutanoic acid [extracellular space] <=> 3-Methylbutanoic acid [periplasm]
   Genes: WP_026907505.1 or WP_051359564.1

3. 3OXOADPt LPAREN ex RPAREN (3OXOADPt_ex)
   3-Oxoadipate [extracellular space] <=> 3-Oxoadipate [periplasm]

4. 4-Hydroxybenzoate transport (extracellular) (4HBZtex)
   4-Hydroxybenzoate [extracellular space] <=> 4-Hydroxybenzoate [periplasm]
   Genes: WP_026907505.1 or WP_051359564.1

5. Catechol transport via diffusion  extracellular to periplasm (CATECHOLtex)
   Catechol [extracellular space] <=> Catechol [periplasm]

6. Deoxyuridine transport via diffusion (extracellular to periplasm) (DURItex)
   Deoxyuridine [extracellular space] <=> Deoxyuridine [periplasm]

7. Guanine transport via diffusion (extracellular to periplasm) (GUAtex)
   Guanine [extracellular space] <=> Guanine [periplasm]
   Genes: WP_026907505.1 or WP_051359564.1

8. 4-hydroxyphenylacetate transport via diffusion (extracellular to periplasm) (HPAtex)
   4-Hydroxyphenylacetate [extracellular space] <=> 4-Hydroxyphenylacetate [periplasm]

9. Oxalate:Formate antiporter (extracellular to periplasm) (OXFOtex)
   Oxalate [extracellular space] <=> Oxalate [periplasm]
   Genes: WP_026907505.1 or WP_051359564.1

10. Protoheme transport irreversible out via diffusion (periplasm to extracellular) (PHEMEtiex)
   Protoheme [periplasm] => Protoheme [extracellular space]

11. Toluene  outer membrane porin transport (TOLtex)
   Toluene [extracellular space] <=> Toluene [periplasm]
   Genes: WP_026907505.1 or WP_051359564.1

12. Tetradecanoate transport via facilitated irreversible diffusion (extracellular to periplasm) (TTDCAtexi)
   Tetradecanoate (n-C14:0) [extracellular space] => Tetradecanoate (n-C14:0) [periplasm]

13. Tetradecenoate transport via facilitated irreversible diffusion (extracellular to periplasm) (TTDCEAtexi)
   Tetradecenoate (n-C14:1) [extracellular space] => Tetradecenoate (n-C14:1) [periplasm]

Genes: WP_026907505.1, WP_051359564.1